Organism: Pelovirga terrestris. Proteins placed by automatic annotation (unreviewed entries).

Sub-pathway: 3-deoxy-D-manno-octulosonate from D-ribulose 5-phosphate
Step 2 of 3: 3-deoxy-8-phosphooctulonate synthase (EC 2.5.1.55). Genes: kdsA (ICT70_13335, A0A8J6QMW4)
  D-arabinose 5-phosphate + phosphoenolpyruvate + H2O = 3-deoxy-alpha-D-manno-2-octulosonate-8-phosphate + phosphate [RHEA:14053]

Pathway: 3-deoxy-D-manno-octulosonate biosynthesis (carbohydrate biosynthesis) in Pelovirga terrestris.
